Lipid IV(A) biosynthesis in Photobacterium frigidiphilum

Class: Glycolipid biosynthesis. Proteins placed by automatic annotation (unreviewed entries).

Sub-pathway: lipid IV(A) from (3R)-3-hydroxytetradecanoyl-[acyl-carrier-protein] and UDP-N-acetyl-alpha-D-glucosamine
Step 1 of 6: acyl-[acyl-carrier-protein]--UDP-N-acetylglucosamine O-acyltransferase (EC 2.3.1.129). Genes: lpxA (C9J12_21565, A0A2T3J9X0)
  a (3R)-hydroxyacyl-[ACP] + UDP-N-acetyl-alpha-D-glucosamine = a UDP-3-O-[(3R)-3-hydroxyacyl]-N-acetyl-alpha-D-glucosamine + holo-[ACP] [RHEA:67812]
Step 2 of 6: UDP-3-O-acyl-N-acetylglucosamine deacetylase (EC 3.5.1.108). Genes: lpxC (C9J12_16620, A0A2T3JDX3)
  a UDP-3-O-[(3R)-3-hydroxyacyl]-N-acetyl-alpha-D-glucosamine + H2O = a UDP-3-O-[(3R)-3-hydroxyacyl]-alpha-D-glucosamine + acetate [RHEA:67816]
Step 4 of 6: UDP-2,3-diacylglucosamine diphosphatase (EC 3.6.1.54). Genes: lpxH (C9J12_00835, A0A2T3JR32)
  UDP-2-N,3-O-bis[(3R)-3-hydroxytetradecanoyl]-alpha-D-glucosamine + H2O = 2-N,3-O-bis[(3R)-3-hydroxytetradecanoyl]-alpha-D-glucosaminyl 1-phosphate + UMP + 2 H(+) [RHEA:25213]
Step 6 of 6: tetraacyldisaccharide 4'-kinase (EC 2.7.1.130). Genes: lpxK (C9J12_10950, A0A2T3JHW4)
  a lipid A disaccharide + ATP = a lipid IVA + ADP + H(+) [RHEA:67840]
